# Protein homeostasis > protein quality control > smallHsp holdase chaperone activities

Organism: Cucumis sativus
Source: MapMan bin assignment (MapMan store resource 536)

Protein homeostasis > protein quality control > smallHsp holdase chaperone activities > class-C-I protein (9):
csav3_1g035820, csav3_4g025700, csav3_5g008680, csav3_5g008690, csav3_5g008700, csav3_5g008750, csav3_5g008760, csav3_5g008780, csav3_6g001540

Protein homeostasis > protein quality control > smallHsp holdase chaperone activities > class-P protein (1):
- csav3_5g000040

Protein homeostasis > protein quality control > smallHsp holdase chaperone activities > class-ER protein (3):
csav3_3g006720 csav3_5g039380 csav3_7g008210

Protein homeostasis > protein quality control > smallHsp holdase chaperone activities > class-C-II protein (1):
- csav3_4g035900

Protein homeostasis > protein quality control > smallHsp holdase chaperone activities > class-C-IV protein (1):
- csav3_1g035810

Protein homeostasis > protein quality control > smallHsp holdase chaperone activities > class-C-V protein (1):
csav3_1g010860

Protein homeostasis > protein quality control > smallHsp holdase chaperone activities > class-C-VI protein (1):
- csav3_3g005420

Protein homeostasis > protein quality control > smallHsp holdase chaperone activities > class-M-I protein (2):
- csav3_3g002770
- csav3_3g002780

Protein homeostasis > protein quality control > smallHsp holdase chaperone activities > class-M-II protein (1):
- csav3_4g001560

Identifier: 19.1.8
Parent bin: Protein homeostasis > protein quality control
Child terms with annotated genes: Protein homeostasis > protein quality control > smallHsp holdase chaperone activities > class-C-I protein (9); Protein homeostasis > protein quality control > smallHsp holdase chaperone activities > class-P protein (1); Protein homeostasis > protein quality control > smallHsp holdase chaperone activities > class-ER protein (3); Protein homeostasis > protein quality control > smallHsp holdase chaperone activities > class-C-II protein (1); Protein homeostasis > protein quality control > smallHsp holdase chaperone activities > class-C-IV protein (1); Protein homeostasis > protein quality control > smallHsp holdase chaperone activities > class-C-V protein (1); Protein homeostasis > protein quality control > smallHsp holdase chaperone activities > class-C-VI protein (1); Protein homeostasis > protein quality control > smallHsp holdase chaperone activities > class-M-I protein (2); Protein homeostasis > protein quality control > smallHsp holdase chaperone activities > class-M-II protein (1)
